Organism: Sphingobacterium allocomposti. Proteins placed by automatic annotation (unreviewed entries).

Sub-pathway: 4-methyl-5-(2-phosphoethyl)-thiazole from 5-(2-hydroxyethyl)-4-methylthiazole
Step 1 of 1: hydroxyethylthiazole kinase (EC 2.7.1.50). Genes: thiM (BC792_104186, A0A5S5DPK1)
  5-(2-hydroxyethyl)-4-methylthiazole + ATP = 4-methyl-5-(2-phosphooxyethyl)-thiazole + ADP + H(+) [RHEA:24212]

Sub-pathway: thiamine phosphate from 4-amino-2-methyl-5-diphosphomethylpyrimidine and 4-methyl-5-(2-phosphoethyl)-thiazole
Step 1 of 1: thiamine phosphate synthase (EC 2.5.1.3). Genes: thiE (BC792_104192, A0A5S5DM90), thiE (BC792_104185, A0A5S5DMJ8)
  2-[(2R,5Z)-2-carboxy-4-methylthiazol-5(2H)-ylidene]ethyl phosphate + 4-amino-2-methyl-5-(diphosphooxymethyl)pyrimidine + 2 H(+) = thiamine phosphate + CO2 + diphosphate [RHEA:47844]
  4-methyl-5-(2-phosphooxyethyl)-thiazole + 4-amino-2-methyl-5-(diphosphooxymethyl)pyrimidine + H(+) = thiamine phosphate + diphosphate [RHEA:22328]
  2-(2-carboxy-4-methylthiazol-5-yl)ethyl phosphate + 4-amino-2-methyl-5-(diphosphooxymethyl)pyrimidine + 2 H(+) = thiamine phosphate + CO2 + diphosphate [RHEA:47848]

Sub-pathway: thiamine diphosphate from thiamine phosphate
Step 1 of 1: thiamine-phosphate kinase (EC 2.7.4.16). Genes: thiL (BC792_12914, A0A5S5D0L9)
  thiamine phosphate + ATP = thiamine diphosphate + ADP [RHEA:15913]

Not placed at a step:
Member: phosphomethylpyrimidine synthase (EC 4.1.99.17). Genes: thiC (BC792_104194, A0A5S5DM05)
  5-amino-1-(5-phospho-beta-D-ribosyl)imidazole + S-adenosyl-L-methionine = 4-amino-2-methyl-5-(phosphooxymethyl)pyrimidine + CO + 5'-deoxyadenosine + formate + L-methionine + 3 H(+) [RHEA:24840]
Member: thiazole synthase (EC 2.8.1.10). Genes: thiG (BC792_104191, A0A5S5DLZ9)
  [ThiS sulfur-carrier protein]-C-terminal-Gly-aminoethanethioate + 2-iminoacetate + 1-deoxy-D-xylulose 5-phosphate = [ThiS sulfur-carrier protein]-C-terminal Gly-Gly + 2-[(2R,5Z)-2-carboxy-4-methylthiazol-5(2H)-ylidene]ethyl phosphate + 2 H2O + H(+) [RHEA:26297]
Member: aminopyrimidine aminohydrolase (EC 3.5.99.2). Genes: BC792_104183 (A0A5S5DLZ6)
  4-amino-5-aminomethyl-2-methylpyrimidine + H2O = 4-amino-5-hydroxymethyl-2-methylpyrimidine + NH4(+) [RHEA:31799]
  thiamine + H2O = 5-(2-hydroxyethyl)-4-methylthiazole + 4-amino-5-hydroxymethyl-2-methylpyrimidine + H(+) [RHEA:17509]

Pathway: thiamine diphosphate biosynthesis (cofactor biosynthesis) in Sphingobacterium allocomposti.
